Gut microbiome atlas model msp_1209: Glycerolipid metabolism
Organism: unclassified Alistipes (metagenomic species pangenome msp_1209)
5 reactions.
The model file names no subsystems; reactions are grouped by the subsystem or pathway that their identifiers have in BiGG, VMH, KEGG or MetaCyc, so a group may be only a fragment of its pathway.

1. ATP:glycerol 3-phosphotransferase (rxn00615), EC 2.7.1.30
   ATP + Glycerol → ADP + Glycerol-3-phosphate  (cytosol)

2. acyl-CoA:sn-glycerol-3-phosphate 1-O-acyltransferase (rxn05901), EC 2.3.1.15
   Glycerol-3-phosphate + Acyl-CoA → CoA + 1-Acyl-sn-glycerol 3-phosphate  (cytosol)

3. D-Glyceraldehyde:NAD+ oxidoreductase (rxn01286), EC 1.2.1.3
   H2O + NAD + D-Glyceraldehyde → NADH + 2 H+ + Glycerate  (cytosol)

4. ATP:1,2-diacylglycerol 3-phosphotransferase (rxn06139), EC 2.7.1.107
   ATP + 1,2-Diacyl-sn-glycerol → ADP + 1,2-diacyl-sn-glycerol 3-phosphate  (cytosol)

5. Digalactosyl-diacylglycerol galactohydrolase (rxn11609), EC 3.2.1.22
   H2O + DGDG → Galactose + MGDG  (cytosol)